Glycolate biosynthesis in Pseudomonas reidholzensis

Class: Organic acid metabolism. Proteins placed by automatic annotation (unreviewed entries).

Sub-pathway: glycolate from 2-phosphoglycolate
Step 1 of 1: phosphoglycolate phosphatase (EC 3.1.3.18). Genes: CCOS865_00581 (A0A383RP99)
  2-phosphoglycolate + H2O = glycolate + phosphate [RHEA:14369]
